Organism: Brachypodius melanocephalos. Proteins placed by automatic annotation (unreviewed entries).

Sub-pathway: S-adenosyl-L-methionine from L-methionine
Step 1 of 1: methionine adenosyltransferase (EC 2.5.1.6). Genes: Mat1a (BRAATR_R06391, A0A7K7MI68), Mat2a (BRAATR_R01180, A0A7K7MIS7)
  L-methionine + ATP + H2O = S-adenosyl-L-methionine + phosphate + diphosphate [RHEA:21080]

Not placed at a step:
Other members. Genes: Mat2b (BRAATR_R12426, A0A7K7LWN3)

Pathway: S-adenosyl-L-methionine biosynthesis (amino-acid biosynthesis) in Brachypodius melanocephalos.
